One subsystem of EMBL GEMs Marinomonas mediterranea MMB 1, a genome-scale metabolic model of Marinomonas mediterranea MMB 1: 6 reactions and 5 genes.
The model file names no subsystems; reactions are grouped by the subsystem or pathway that their identifiers have in BiGG, VMH, KEGG or MetaCyc, so a group may be only a fragment of its pathway.

- Acetyl-CoA + Decanoyl CoA <-> 3-Oxododecanoyl-CoA + CoA in the cytosol. Acetyl CoA C acyltransferase  decanoyl CoA (EC 2.3.1.16), encoded by WP_041647834.1.
- Acetyl-CoA + Dodecanoyl CoA n C120CoA <-> 3-Oxotetradecanoyl-CoA + CoA in the cytosol. Acetyl CoA C acyltransferase  dodecanoyl CoA, encoded by WP_041647834.1.
- O2 + 2 2-Methylbutanoyl-CoA -> 2 H2O + 2 Trans-2-Methylbut-2-enoyl-CoA in the cytosol. Acyl CoA dehydrogenase  2 methylbutnoyl CoA (EC 1.3.99.2), encoded by WP_013662735.1.
- NAD+ + Decanoyl CoA <-> Trans-Dec-2-enoyl-CoA + H+ + NADH in the cytosol. Acyl CoA dehydrogenase  decanoyl CoA (EC 1.1.1, 1.3.99.3), encoded by WP_013663193.1.
- NAD+ + Dodecanoyl CoA n C120CoA <-> H+ + NADH + Trans Dodec 2 enoyl CoA in the cytosol. Acyl CoA dehydrogenase  dodecanoyl CoA, encoded by WP_013663193.1.
- Acetyl-CoA + 17 H+ + 6 Malonyl-CoA + 12 NADPH -> 6 CO2 + 7 CoA + 5 H2O + 12 NADP+ + Tetradecanoate (n-C14:0) in the cytosol. B-ketoacyl synthetase (n-C14:0) (EC 2.3.1.41), encoded by WP_013659237.1 and WP_013659395.1.

Subsystem: Lipids